FMN biosynthesis in Paranoxybacillus vitaminiphilus

Class: Cofactor biosynthesis. Proteins placed by automatic annotation (unreviewed entries).

Sub-pathway: FMN from riboflavin (ATP route)
Step 1 of 1: riboflavin kinase (EC 2.7.1.26); FAD synthase (EC 2.7.7.2). Genes: B0I26_101377 (A0A327YSU5)
  riboflavin + ATP = FMN + ADP + H(+) [RHEA:14357]
  FMN + ATP + H(+) = FAD + diphosphate [RHEA:17237]
